Organism: Magnolia biondii
Source: MapMan bin assignment (PLAZA 5.0)

Genes assigned to this bin (1):
- MBI16_g42315_MAGBIO

MapMan bin: Redox homeostasis > ascorbate-based redox regulation > ascorbate metabolism > L-galactose biosynthesis pathway > L-galactose-1-phosphate phosphatase (VTC4)
Identifier: 10.5.6.1.6
Parent bin: Redox homeostasis > ascorbate-based redox regulation > ascorbate metabolism > L-galactose biosynthesis pathway
